GMP biosynthesis via salvage pathway in Maritalea myrionectae

Class: Purine metabolism. Proteins placed by automatic annotation (unreviewed entries).

Sub-pathway: GMP from guanine
Step 1 of 1: hypoxanthine phosphoribosyltransferase (EC 2.4.2.8); xanthine phosphoribosyltransferase (EC 2.4.2.22). Genes: gpt (MXMO3_01615, A0A2R4MDX6)
  GMP + diphosphate = guanine + 5-phospho-alpha-D-ribose 1-diphosphate [RHEA:25424]
  IMP + diphosphate = hypoxanthine + 5-phospho-alpha-D-ribose 1-diphosphate [RHEA:17973]
  XMP + diphosphate = xanthine + 5-phospho-alpha-D-ribose 1-diphosphate [RHEA:10800]
